Organism: Pulveribacter suum. Proteins placed by automatic annotation (unreviewed entries).

Other members. Genes: C7H73_04400 (A0A2P1NIU1)

Pathway: osmoregulated periplasmic glucan (OPG) biosynthesis (glycan metabolism) in Pulveribacter suum.
